Pathway: beta-Alanine metabolism - Pseudomonas cimarronensis MAC6
KEGG pathway pcim00410
Organism: Pseudomonas cimarronensis MAC6 (Prokaryotes > Bacteria > other Gammaproteobacteria > Pseudomonadales)
Projected from a reference pathway through KEGG orthologs, so not all of it need apply to this organism.
Only part of this genome's gene assignments is listed here.
Class: Metabolism > Metabolism of other amino acids

## Reactions
* Propenoyl-CoA <=> 3-Hydroxypropionyl-CoA. 3-Hydroxypropionyl-CoA <=> Propenoyl-CoA + H2O (R03045, EC 4.2.1.17). Catalysed by 3-hydroxyacyl-CoA dehydrogenase / enoyl-CoA hydratase / 3-hydroxybutyryl-CoA epimerase / enoyl-CoA isomerase: fadB (ACOCLD_09745).
